Organism: Tarenaya hassleriana
Source: PlantRegMap
Method: promoter motif matches that lie in conserved elements or pass the FunTFBS conservation filter

Targets with a functional binding site (FunTFBS) (30):
LOC104815442, LOC104826396, LOC104814374, LOC104806697, LOC104819647, LOC104823307, LOC104814602, LOC104798952, LOC104824332, LOC104818891, LOC104802890, LOC104821635, LOC104800148, LOC104812723, LOC104818243, LOC104827002, LOC104808754, LOC104801047, LOC104807279, LOC104808752, LOC104807280, LOC104801016, LOC104814839, LOC104821759, LOC104808352,
LOC104811521, LOC104822493, LOC104807549, LOC104819712, LOC104813777

Targets with a motif in a conserved element (210):
LOC104798569, LOC104798756, LOC104799086, LOC104799087, LOC104799116, LOC104799142, LOC104799245, LOC104799342, LOC104799386, LOC104799387, LOC104799460, LOC104799508, LOC104799591, LOC104800236, LOC104800342, LOC104800376, LOC104800866, LOC104800868, LOC104800942, LOC104801007, LOC104801401, LOC104801402, LOC104801441, LOC104801446, LOC104801700,
LOC104801741, LOC104801757, LOC104801823, LOC104802011, LOC104802085, LOC104802120, LOC104802301, LOC104802438, LOC104802471, LOC104802595, LOC104802679, LOC104802729, LOC104802753, LOC104802779, LOC104802837, LOC104803103, LOC104803116, LOC104803382, LOC104803401, LOC104803436, LOC104803509, LOC104803611, LOC104803621, LOC104803765, LOC104803811,
LOC104804248, LOC104804338, LOC104804372, LOC104804583, LOC104804672, LOC104804713, LOC104804799, LOC104804815, LOC104805168, LOC104805260, LOC104805472, LOC104805500, LOC104805502, LOC104805587, LOC104805943, LOC104806340, LOC104806482, LOC104807227, LOC104807400, LOC104807439, LOC104807451, LOC104807538, LOC104808114, LOC104808204, LOC104808276,
LOC104808815, LOC104809522, LOC104809541, LOC104809797, LOC104810043, LOC104810072, LOC104810235, LOC104810253, LOC104810376, LOC104810535, LOC104810572, LOC104810692, LOC104810861, LOC104810974, LOC104811259, LOC104811394, LOC104811476, LOC104811494, LOC104811621, LOC104811836, LOC104811875, LOC104812225, LOC104812440, LOC104812905, LOC104812945,
LOC104812968, LOC104813268, LOC104813357, LOC104813386, LOC104813550, LOC104813552, LOC104813639, LOC104813642, LOC104813790, LOC104813802, LOC104813867, LOC104813904, LOC104814016, LOC104814071, LOC104814139, LOC104814303, LOC104814304, LOC104814449, LOC104814494, LOC104814496, LOC104814531, LOC104814829, LOC104814903, LOC104815408, LOC104815437,
LOC104815470, LOC104815723, LOC104815850, LOC104815960, LOC104816091, LOC104816151, LOC104816263, LOC104816321, LOC104816324, LOC104816359, LOC104816599, LOC104816930, LOC104817236, LOC104817237, LOC104817260, LOC104817265, LOC104817385, LOC104817467, LOC104817753, LOC104817775, LOC104817810, LOC104817853, LOC104818041, LOC104818043, LOC104818230,
LOC104818287, LOC104818354, LOC104818370, LOC104818412, LOC104818420, LOC104818422, LOC104818493, LOC104818504, LOC104818860, LOC104819434, LOC104819554, LOC104819585, LOC104819590, LOC104819629, LOC104819686, LOC104819932, LOC104820073, LOC104820074, LOC104820190, LOC104820233, LOC104820295, LOC104820391, LOC104820512, LOC104820517, LOC104820601,
LOC104820775, LOC104820899, LOC104820937, LOC104820938, LOC104821131, LOC104821265, LOC104821316, LOC104821595, LOC104822040, LOC104822041, LOC104822129, LOC104822410, LOC104822473, LOC104822891, LOC104823122, LOC104823125, LOC104823324, LOC104823406, LOC104823676, LOC104824868, LOC104825083, LOC104826006, LOC104826309, LOC104826342, LOC104826343,
LOC104826604, LOC104826992, LOC104827074, LOC104827085, LOC104827105, LOC104827482, TRNAI-AAU, TRNAN-GUU, TRNAT-AGU, TRNAT-CGU

Regulon: LOC104823911 targets
Product: putative NAC domain-containing protein 94
